L-phenylalanine biosynthesis in Haloechinothrix aidingensis

Class: Amino-acid biosynthesis. Proteins placed by automatic annotation (unreviewed entries).

Sub-pathway: phenylpyruvate from prephenate
Step 1 of 1: prephenate dehydratase (EC 4.2.1.51). Genes: pheA (H0B56_01375, A0A838A7E4)
  prephenate + H(+) = 3-phenylpyruvate + CO2 + H2O [RHEA:21648]
